GMP biosynthesis in Toxoplasma gondii VEG

Class: Purine metabolism. Proteins placed by automatic annotation (unreviewed entries).

Sub-pathway: GMP from XMP (L-Gln route)
Step 1 of 1: GMP synthase (glutamine-hydrolyzing) (EC 6.3.5.2). Genes: TGVEG_230450 (B6KJD3)
  XMP + L-glutamine + ATP + H2O = GMP + L-glutamate + AMP + diphosphate + 2 H(+) [RHEA:11680]
